Organism: Bacillus subtilis 168
Source: BsubCyc 2.6
This pathway was predicted computationally in this organism.

Reactions in order:
1. H+ + H2O + cytidine <=> uridine + ammonium (EC 3.5.4.5)
   enzyme: cytidine/deoxycytidine deaminase, encoded by cdd (BSU25300)
2. phosphate + uridine => α-D-ribose-1-phosphate + uracil (EC 2.4.2.2, 2.4.2.3)
   no enzyme is linked to this step in the database

Genes (1): cdd

Pathway name: pyrimidine ribonucleosides degradation

Identifier: PWY0-1295
Pathway class: Pyrimidine Ribonucleoside Degradation
Linked pathways: D-ribose 5-phosphate -> pentose phosphate pathway (non-oxidative branch)
Evidence: computational
